Pathway: Two-component system - Paenibacillus kyungheensis
KEGG pathway pka02020
Organism: Paenibacillus kyungheensis (Prokaryotes > Bacteria > Bacilli > Paenibacillus)
The steps and any description are KEGG's general ones. This genome's genes are matched to them by orthology.
Only part of this genome's gene assignments is listed here.
Class: Environmental Information Processing > Signal transduction

Two-component signal transduction systems enable bacteria to sense, respond, and adapt to changes in their environment or in their intracellular state. Each two-component system consists of a sensor protein-histidine kinase (HK) and a response regulator (RR). In the prototypical two-component pathway, the sensor HK phosphorylates its own conserved His residue in response to a signal(s) in the environment. Subsequently, the phosphoryl group of HK is transferred onto a specific Asp residue on the RR. The activated RR can then effect changes in cellular physiology, often by regulating gene expression. Two-component pathways thus often enable cells to sense and respond to stimuli by inducing changes in transcription.

Interactions and regulation (reference wiring, genes placed by orthology)
* Key: -> activation, -| inhibition, => induced expression, =| repressed expression, --- binding, -+- dissociation, ..> indirect effect, -/- lost interaction, ... state change.
* Orthophosphate is linked to PQ456_07330 [phoR] (relation type not given)
* PQ456_19900 [degS] -> PQ456_19895 [degU] (phosphorylation)
* Potassium cation -> PQ456_10280 [kdpD]
* Bacitracin/Ramoplanin A2/Vancomycin is linked to PQ456_06840 [liaS]/PQ456_18220 [liaS] (relation type not given)
* PQ456_06840 [liaS]/PQ456_18220 [liaS] -> PQ456_18215 [liaR] (phosphorylation)
* PQ456_18215 [liaR] => PQ456_06840 [liaS]/PQ456_18220 [liaS]; PQ456_18215 [liaR]
* Oxygen is linked to PQ456_14245 [resE] (relation type not given)
* walK -> yycF (phosphorylation)
* yycF => PQ456_07025 [sacB]
* PQ456_01890 [cheA]/PQ456_05225 [cheA]/PQ456_08860 [cheA] -> PQ456_08855 [cheB] (phosphorylation)
* PQ456_01260 [nisK] -> PQ456_01255 [nisR] (phosphorylation)
* PQ456_01255 [nisR] => PQ456_01230 [nisA]; PQ456_01215 [lanB]; PQ456_01225 [lanC]; PQ456_01220 [nisT]; PQ456_01260 [nisK]; PQ456_01255 [nisR]; PQ456_01240 [nisF]; PQ456_01245 [nisE]; PQ456_01250 [nisG]
* PQ456_04940 [kinB] -> PQ456_00480 [spo0F] (phosphorylation)
* L-Glutamine is linked to PQ456_06130 [glnK] (relation type not given)

Genes
* PQ456_04295: NAD-dependent malic enzyme [K00027; EC 1.1.1.38]
* PQ456_12175: NAD-dependent malic enzyme [K00027; EC 1.1.1.38]
* PQ456_12365: cytochrome ubiquinol oxidase subunit I [K00425; EC 7.1.1.7]
* PQ456_13645: cytochrome ubiquinol oxidase subunit I [K00425; EC 7.1.1.7]
* cydB (PQ456_12360): cytochrome d ubiquinol oxidase subunit II [K00426; EC 7.1.1.7]
* PQ456_13640: cytochrome d ubiquinol oxidase subunit II [K00426; EC 7.1.1.7]
* PQ456_14085: protein-glutamate O-methyltransferase CheR [K00575; EC 2.1.1.80]
* PQ456_18495: protein-glutamate O-methyltransferase CheR [K00575; EC 2.1.1.80]
* PQ456_07025: glycoside hydrolase family 68 protein [K00692; EC 2.4.1.10]
* PQ456_09605: pectinesterase family protein [K01051; EC 3.1.1.11]
* PQ456_09535: alkaline phosphatase [K01077; EC 3.1.3.1]
* PQ456_21525: alkaline phosphatase [K01077; EC 3.1.3.1]
* PQ456_03870: cellulase family glycosylhydrolase [K01179; EC 3.2.1.4]
* PQ456_04435: cellulase family glycosylhydrolase [K01179; EC 3.2.1.4]
* glsA (PQ456_20310): glutaminase A [K01425; EC 3.5.1.2]
* kdpA (PQ456_10265): potassium-transporting ATPase potassium-binding subunit [K01546]
* kdpB (PQ456_10270): potassium-transporting ATPase subunit KdpB [K01547; EC 7.2.2.6]
* kdpC (PQ456_10275): potassium-transporting ATPase KdpC subunit [K01548]
* wecB (PQ456_20040): UDP-N-acetylglucosamine 2-epimerase (non-hydrolyzing) [K01791; EC 5.1.3.14]
* glnA (PQ456_06875): type I glutamate--ammonia ligase [K01915; EC 6.3.1.2]
* glnA (PQ456_13005): type I glutamate--ammonia ligase [K01915; EC 6.3.1.2]
* PQ456_18000: heme A synthase [K02259; EC 1.17.99.9]
* PQ456_05985: CpaF family protein [K02283; EC 7.4.2.8]
* dnaA (PQ456_22930): chromosomal replication initiator protein [K02313]
* flgM (PQ456_19875): negative regulator of flagellin synthesis FlgM [K02398]
* PQ456_19840: flagellin [K02406]
* PQ456_00480: response regulator [K02490]
* PQ456_01890: ATP-binding protein [K03407; EC 2.7.13.3]
* PQ456_05225: CHASE3 domain-containing protein [K03407; EC 2.7.13.3]
* PQ456_08860: chemotaxis protein CheA [K03407; EC 2.7.13.3]
* PQ456_08855: chemotaxis protein CheB [K03412; EC 3.1.1.61, 3.5.1.44]
* csrA (PQ456_19850): carbon storage regulator [K03563]
* PQ456_19600: S1C family serine protease [K04771; EC 3.4.21.107]
* PQ456_22750: trypsin-like peptidase domain-containing protein [K04771; EC 3.4.21.107]
* uraH (PQ456_08380): hydroxyisourate hydrolase [K07127; EC 3.5.2.17]
* PQ456_02320: M15 family metallopeptidase [K07260; EC 3.4.17.14]
* PQ456_04500: M15 family metallopeptidase [K07260; EC 3.4.17.14]
* PQ456_07330: ATP-binding protein [K07636; EC 2.7.13.3]
* PQ456_10280: histidine kinase [K07646; EC 2.7.13.3]
* PQ456_14245: ATP-binding protein [K07651; EC 2.7.13.3]
* walK (PQ456_22770): cell wall metabolism sensor histidine kinase WalK [K07652; EC 2.7.13.3]
* yycF (PQ456_22775): two-component system, OmpR family, response regulator VicR [K07668]
* PQ456_19895: response regulator transcription factor [K07692]
* PQ456_04940: HAMP domain-containing sensor histidine kinase [K07697; EC 2.7.13.3]
* spo0A (PQ456_14520): sporulation transcription factor Spo0A [K07699]
* PQ456_06130: ATP-binding protein [K07717; EC 2.7.13.3]
* PQ456_01015: sensor histidine kinase [K07718; EC 2.7.13.3]
* PQ456_02940: sensor histidine kinase [K07718; EC 2.7.13.3]
* PQ456_05100: sensor histidine kinase [K07718; EC 2.7.13.3]
* PQ456_05290: sensor histidine kinase [K07718; EC 2.7.13.3]
* PQ456_06985: sensor histidine kinase [K07718; EC 2.7.13.3]
* PQ456_13425: histidine kinase [K07718; EC 2.7.13.3]
* PQ456_13490: sensor histidine kinase [K07718; EC 2.7.13.3]
* PQ456_18780: sensor histidine kinase [K07718; EC 2.7.13.3]
* PQ456_18910: sensor histidine kinase [K07718; EC 2.7.13.3]
* PQ456_19445: sensor histidine kinase [K07718; EC 2.7.13.3]
* PQ456_21640: sensor histidine kinase [K07718; EC 2.7.13.3]
* PQ456_22125: sensor histidine kinase [K07718; EC 2.7.13.3]
* PQ456_19900: sensor histidine kinase [K07777; EC 2.7.13.3]
* PQ456_03960: fatty acid desaturase [K10255; EC 1.14.19.23, 1.14.19.45]
* dctA (PQ456_16445): aerobic C4-dicarboxylate transport protein [K11103]
* PQ456_04350: diguanylate cyclase [K11354; EC 2.7.13.3]
* PQ456_06840: sensor histidine kinase [K11617; EC 2.7.13.3]
* PQ456_18220: sensor histidine kinase [K11617; EC 2.7.13.3]
* PQ456_18215: response regulator transcription factor [K11618]
* liaF (PQ456_18225): lia operon protein LiaF [K11622]
* PQ456_12140: sensor histidine kinase [K11623; EC 2.7.13.3]
* PQ456_21995: sensor histidine kinase [K11633; EC 2.7.13.3]
* mprF (PQ456_10395): bifunctional lysylphosphatidylglycerol flippase/synthetase MprF [K14205; EC 2.3.2.3]
* PQ456_10115: HAMP domain-containing sensor histidine kinase [K18940; EC 2.7.13.3]
* PQ456_11745: glycoside hydrolase family 6 protein [K19668; EC 3.2.1.91]
* PQ456_01230: gallidermin/nisin family lantibiotic [K20482]
* PQ456_01215: lantibiotic dehydratase [K20483; EC 3.13.2.4]
* PQ456_01225: lanthionine synthetase C family protein [K20484; EC 3.13.2.4]
* PQ456_01220: ABC transporter ATP-binding protein [K20485]
* PQ456_01260: HAMP domain-containing sensor histidine kinase [K20487; EC 2.7.13.3]
* PQ456_01255: response regulator transcription factor [K20488]
* PQ456_01240: lantibiotic protection ABC transporter ATP-binding protein [K20490]
* PQ456_01245: lantibiotic immunity ABC transporter MutE/EpiE family permease subunit [K20491]
* PQ456_01250: lantibiotic immunity ABC transporter MutG family permease subunit [K20492]
